Pathway: Glycerophospholipid metabolism - Tannerella serpentiformis
KEGG pathway toh00564
Organism: Tannerella serpentiformis (Prokaryotes > Bacteria > Bacteroidota > Tannerella)
The steps and any description are KEGG's general ones. This genome's genes are matched to them by orthology.
Only part of this genome's gene assignments is listed here.
Class: Metabolism > Lipid metabolism

Reactions:
  Phosphatidylserine => Phosphatidylethanolamine. Phosphatidylserine <=> Phosphatidylethanolamine + CO2 (R02055, EC 4.1.1.65). Catalysed by phosphatidylserine decarboxylase: BCB71_06385.
  Phosphatidylglycerol => Cardiolipin. 2 Phosphatidylglycerol <=> Cardiolipin + Glycerol (R07390, EC 2.7.8.-). Catalysed by cardiolipin synthase A/B: cls (BCB71_01375).

Modules complete in this genome:
  Phosphatidylethanolamine (PE) biosynthesis, PA => PS => PE (M00093)
